Organism: Chenopodium quinoa
Source: MapMan bin assignment (MapMan store resource 546)

Genes assigned to this bin (2):
- aur62003714-ra
- aur62018026-ra

MapMan bin: Protein modification > phosphorylation > protein serine/threonine phosphatase superfamily > PPP Fe-Zn-dependent phosphatase families > PP7-class phosphatase
Identifier: 18.4.25.1.6
Parent bin: Protein modification > phosphorylation > protein serine/threonine phosphatase superfamily > PPP Fe-Zn-dependent phosphatase families
